Hypericibacter-adhaerens (paromita98/RECONSTRUCTION-OF-GENOME-SCALE-METABOLIC-MODEL): acrylate degradation II
Organism: Hypericibacter adhaerens
5 reactions and 4 genes.

1. Propanoate:CoA ligase (AMP-forming) (rxn00674_c0), EC 6.2.1.17
   ATP + CoA + Propionate → PPi + H+ + AMP + Propionyl-CoA  (cytosol)
   Genes: NZ_CP042582_1_4419773_4417914 or NZ_CP042582_1_5735151_5733220
   KEGG R00925; MetaNetX MNXR106753

2. ATP:propanoate adenylyltransferase (rxn00986_c0), EC 6.2.1.17
   ATP + Propionate → PPi + Propionyladenylate  (cytosol)
   Genes: NZ_CP042582_1_4419773_4417914 or NZ_CP042582_1_5735151_5733220
   KEGG R01354; MetaNetX MNXR106947

3. Propionyladenylate:CoA propionyltransferase (rxn00675_c0), EC 6.2.1.17
   CoA + Propionyladenylate → H+ + AMP + Propionyl-CoA  (cytosol)
   Genes: NZ_CP042582_1_4419773_4417914 or NZ_CP042582_1_5735151_5733220
   KEGG R00926; MetaNetX MNXR106754

4. 3-Hydroxypropionyl-CoA hydro-lyase (rxn02181_c0), EC 4.2.1.17
   3-Hydroxypropanoyl-CoA ⇌ H2O + Acrylyl-CoA  (cytosol)
   Genes: NZ_CP042582_1_5863069_5863842
   KEGG R03045; MetaNetX MNXR100691

5. propanoyl-CoA:NADP+ 2-oxidoreductase (rxn00668_c0), EC 1.3.1.84
   NADPH + Acrylyl-CoA → NADP + Propionyl-CoA  (cytosol)
   Genes: NZ_CP042582_1_4173093_4172146
   KEGG R00919; MetaNetX MNXR102415

Genes: NZ_CP042582_1_4173093_4172146, NZ_CP042582_1_4419773_4417914, NZ_CP042582_1_5735151_5733220, NZ_CP042582_1_5863069_5863842